Organism: Lactuca sativa
Source: MapMan bin assignment (PLAZA 5.0)

Genes assigned to this bin (3):
- Lsat_1_v5_gn_4_139360
- Lsat_1_v5_gn_5_39280
- Lsat_1_v5_gn_6_5201

MapMan bin: Cellular respiration > glycolysis > cytosolic glycolysis > phosphoglycerate mutase
Identifier: 2.1.1.6
Parent bin: Cellular respiration > glycolysis > cytosolic glycolysis
